# Protein biosynthesis > ribosome biogenesis > small ribosomal subunit (SSU) > SSU processome > pre-40S ribosomal subunit nuclear assembly > MPP10 module

Organism: Zoysia japonica ssp. nagirizaki
Source: MapMan bin assignment (PLAZA 5.0)

Protein biosynthesis > ribosome biogenesis > small ribosomal subunit (SSU) > SSU processome > pre-40S ribosomal subunit nuclear assembly > MPP10 module > assembly factor (Imp3) (3):
Zjn_sc00093.1.g00120.1.am.mkhc, Zjn_sc00131.1.g00020.1.sm.mkhc, Zjn_sc00143.1.g00030.1.am.mkhc

Protein biosynthesis > ribosome biogenesis > small ribosomal subunit (SSU) > SSU processome > pre-40S ribosomal subunit nuclear assembly > MPP10 module > assembly factor (Imp4) (1):
Zjn_sc00071.1.g02270.1.sm.mkhc

Protein biosynthesis > ribosome biogenesis > small ribosomal subunit (SSU) > SSU processome > pre-40S ribosomal subunit nuclear assembly > MPP10 module > assembly factor (Mpp10) (1):
- Zjn_sc00031.1.g00920.1.sm.mkhc

Identifier: 17.1.3.2.1.1
Parent bin: Protein biosynthesis > ribosome biogenesis > small ribosomal subunit (SSU) > SSU processome > pre-40S ribosomal subunit nuclear assembly
Child terms with annotated genes: Protein biosynthesis > ribosome biogenesis > small ribosomal subunit (SSU) > SSU processome > pre-40S ribosomal subunit nuclear assembly > MPP10 module > assembly factor (Imp3) (3); Protein biosynthesis > ribosome biogenesis > small ribosomal subunit (SSU) > SSU processome > pre-40S ribosomal subunit nuclear assembly > MPP10 module > assembly factor (Imp4) (1); Protein biosynthesis > ribosome biogenesis > small ribosomal subunit (SSU) > SSU processome > pre-40S ribosomal subunit nuclear assembly > MPP10 module > assembly factor (Mpp10) (1)
